LOC104803997 targets
Tarenaya hassleriana, PlantRegMap

Product: uncharacterized LOC104803997
Method: promoter motif matches that lie in conserved elements or pass the FunTFBS conservation filter

Targets with a functional binding site (FunTFBS) (26):
LOC104798746, LOC104798858, LOC104803108, LOC104803591, LOC104804065, LOC104805326, LOC104806464, LOC104807732, LOC104808226, LOC104809215, LOC104809645, LOC104810126, LOC104810840, LOC104811521, LOC104811739, LOC104814420, LOC104816210, LOC104816801, LOC104817469, LOC104820249, LOC104824553, LOC104825335, LOC104825487, LOC104826663, LOC104827456,
TRNAD-GUC

Targets with a motif in a conserved element (145):
LOC104798633, LOC104798640, LOC104798927, LOC104799290, LOC104799364, LOC104799397, LOC104799424, LOC104799911, LOC104799912, LOC104800043, LOC104800232, LOC104800274, LOC104800935, LOC104801033, LOC104801159, LOC104801181, LOC104801930, LOC104802085, LOC104802137, LOC104802202, LOC104802263, LOC104802471, LOC104802698, LOC104802733, LOC104802969,
LOC104802977, LOC104803099, LOC104803387, LOC104803428, LOC104803637, LOC104803830, LOC104803891, LOC104804081, LOC104804230, LOC104804305, LOC104804398, LOC104804537, LOC104804538, LOC104805059, LOC104805138, LOC104805556, LOC104805707, LOC104806256, LOC104806258, LOC104806295, LOC104806298, LOC104806482, LOC104806920, LOC104809212, LOC104809462,
LOC104809780, LOC104810376, LOC104810441, LOC104810442, LOC104810443, LOC104810996, LOC104811090, LOC104811616, LOC104812188, LOC104812260, LOC104812389, LOC104812711, LOC104812712, LOC104812905, LOC104813143, LOC104813538, LOC104813541, LOC104814009, LOC104814297, LOC104814298, LOC104814398, LOC104815095, LOC104815299, LOC104815597, LOC104815884,
LOC104815948, LOC104815978, LOC104816099, LOC104816180, LOC104816202, LOC104816263, LOC104816355, LOC104816356, LOC104816546, LOC104816630, LOC104816805, LOC104817256, LOC104817260, LOC104817385, LOC104817673, LOC104817681, LOC104817906, LOC104818000, LOC104818228, LOC104818504, LOC104818593, LOC104818594, LOC104818832, LOC104819372, LOC104819632,
LOC104819810, LOC104819812, LOC104819956, LOC104820021, LOC104820022, LOC104820078, LOC104820609, LOC104820854, LOC104821008, LOC104821086, LOC104821705, LOC104821777, LOC104822318, LOC104822322, LOC104822376, LOC104822377, LOC104822735, LOC104823529, LOC104823923, LOC104824686, LOC104824868, LOC104825451, LOC104825476, LOC104825537, LOC104825629,
LOC104825712, LOC104825865, LOC104825926, LOC104825927, LOC104825930, LOC104826187, LOC104826867, LOC104826915, LOC104826918, LOC104827228, LOC104827275, LOC104827467, LOC104827468, LOC104827482, LOC104827524, LOC104827692, TRNAE-CUC, TRNAF-GAA, TRNAK-CUU, TRNAV-CAC
